Organism: Oryza sativa ssp. japonica
Source: MapMan bin assignment (PLAZA 5.0)

HDA9-PWR complex (1):
LOC4342987

SNL-HDA19 complex (9):
LOC4326133, LOC4328127, LOC4328717, LOC4331195, LOC4335053, LOC4341387, LOC4343221, LOC4345332, LOC4348437

Subgroup 3 (7):
LOC4345332 Os11g0201400 LOC4341387 LOC4350006 LOC4338921 LOC4338920 LOC4328717

MapMan bin: Chromatin organisation > post-translational histone modification > histone deacetylation > HD1 histone deacetylase family > class-I histone deacetylase activities
Identifier: 12.3.2.1.1
Parent bin: Chromatin organisation > post-translational histone modification > histone deacetylation > HD1 histone deacetylase family
Child terms with annotated genes: Chromatin organisation > post-translational histone modification > histone deacetylation > HD1 histone deacetylase family > class-I histone deacetylase activities > HDA9-PWR deacetylation complex (1); Chromatin organisation > post-translational histone modification > histone deacetylation > HD1 histone deacetylase family > class-I histone deacetylase activities > SNL-HDA19 histone deacetylase complex (9); Chromatin organisation > post-translational histone modification > histone deacetylation > HD1 histone deacetylase family > class-I histone deacetylase activities > histone deacetylase (HDA8) (7)
